# Citrate cycle (TCA cycle) - Pseudomonas juntendi
KEGG pathway pju00020
Organism: Pseudomonas juntendi (Prokaryotes > Bacteria > other Gammaproteobacteria > Pseudomonas)
Genes are placed on KEGG's reference pathway by orthology. The organism may not use every step.
Class: Metabolism > Carbohydrate metabolism

[Citrate cycle (TCA cycle, Krebs cycle) (module M00009, complete in this genome)]
(1) Acetyl-CoA + Oxaloacetate <=> Citrate. Citrate + CoA <=> Acetyl-CoA + H2O + Oxaloacetate (R00351, EC 2.3.3.1, 2.3.3.5). Catalysed by citrate synthase: gltA (L1P09_16560); 2-methylcitrate synthase: prpC (L1P09_09760).
(2) Citrate <=> Isocitrate. Citrate <=> cis-Aconitate + H2O (R01325, EC 4.2.1.3). Catalysed by aconitate hydratase 2 / 2-methylisocitrate dehydratase: acnB (L1P09_09775); aconitate hydratase A / 2-methylisocitrate dehydratase: acnA (L1P09_07775). Then: Isocitrate <=> cis-Aconitate + H2O (R01900, EC 4.2.1.3). Catalysed by aconitate hydratase 2 / 2-methylisocitrate dehydratase: acnB; aconitate hydratase A / 2-methylisocitrate dehydratase: acnA. Alternatively: Citrate <=> Isocitrate (R01324, EC 4.2.1.3). Catalysed by aconitate hydratase 2 / 2-methylisocitrate dehydratase: acnB; aconitate hydratase A / 2-methylisocitrate dehydratase: acnA.
(3) Isocitrate => 2-Oxoglutarate. Isocitrate + NADP+ <=> Oxalosuccinate + NADPH + H+ (R01899, EC 1.1.1.42). Catalysed by isocitrate dehydrogenase: icd (L1P09_16210), L1P09_16215. Then: Oxalosuccinate <=> 2-Oxoglutarate + CO2 (R00268, EC 1.1.1.42). Catalysed by isocitrate dehydrogenase: icd, L1P09_16215. Alternatively: Isocitrate + NADP+ <=> 2-Oxoglutarate + CO2 + NADPH + H+ (R00267, EC 1.1.1.42). Catalysed by isocitrate dehydrogenase: icd, L1P09_16215.
(4) 2-Oxoglutarate + Enzyme N6-(lipoyl)lysine => [Dihydrolipoyllysine-residue succinyltransferase] S-succinyldihydrolipoyllysine. 2-Oxoglutarate + Thiamin diphosphate <=> 3-Carboxy-1-hydroxypropyl-ThPP + CO2 (R00621, EC 1.2.4.2). Catalysed by 2-oxoglutarate dehydrogenase E1 component: L1P09_16535. Then: 3-Carboxy-1-hydroxypropyl-ThPP + Enzyme N6-(lipoyl)lysine <=> [Dihydrolipoyllysine-residue succinyltransferase] S-succinyldihydrolipoyllysine + Thiamin diphosphate (R03316, EC 1.2.4.2). Catalysed by 2-oxoglutarate dehydrogenase E1 component: L1P09_16535. Alternatively: 2-Oxoglutarate + Enzyme N6-(lipoyl)lysine <=> [Dihydrolipoyllysine-residue succinyltransferase] S-succinyldihydrolipoyllysine + CO2 (R01700, EC 1.2.4.2). Catalysed by 2-oxoglutarate dehydrogenase E1 component: L1P09_16535.
(5) [Dihydrolipoyllysine-residue succinyltransferase] S-succinyldihydrolipoyllysine <=> Succinyl-CoA + Enzyme N6-(dihydrolipoyl)lysine. Succinyl-CoA + Enzyme N6-(dihydrolipoyl)lysine <=> CoA + [Dihydrolipoyllysine-residue succinyltransferase] S-succinyldihydrolipoyllysine (R02570, EC 2.3.1.61). Catalysed by 2-oxoglutarate dehydrogenase E2 component (dihydrolipoamide succinyltransferase): odhB (L1P09_16530).
(6) Enzyme N6-(dihydrolipoyl)lysine <=> Enzyme N6-(lipoyl)lysine. Enzyme N6-(dihydrolipoyl)lysine + NAD+ <=> Enzyme N6-(lipoyl)lysine + NADH + H+ (R07618, EC 1.8.1.4). Catalysed by dihydrolipoyl dehydrogenase: lpdA (L1P09_16525), lpdA (L1P09_17560), lpdA (L1P09_25085).
(7) Succinyl-CoA <=> Succinate. ATP + Succinate + CoA <=> ADP + Orthophosphate + Succinyl-CoA (R00405, EC 6.2.1.5). Catalysed by succinyl-CoA synthetase alpha subunit: sucD (L1P09_16515); succinyl-CoA synthetase beta subunit: sucC (L1P09_16520). Alternatively: Succinyl-CoA + Acetate <=> Acetyl-CoA + Succinate (R10343, EC 2.8.3.18). Catalysed by succinyl-CoA:acetate CoA-transferase: L1P09_00560.
(8) Succinate <=> Fumarate. Quinone + Succinate <=> Hydroquinone + Fumarate (R02164, EC 1.3.5.1). Catalysed by succinate dehydrogenase flavoprotein subunit: sdhA (L1P09_16545); succinate dehydrogenase iron-sulfur subunit: L1P09_16540; succinate dehydrogenase cytochrome b subunit: sdhC (L1P09_16555); succinate dehydrogenase membrane anchor subunit: sdhD (L1P09_16550).
(9) Fumarate <=> (S)-Malate. (S)-Malate <=> Fumarate + H2O (R01082, EC 4.2.1.2). Catalysed by fumarate hydratase, class I: L1P09_20330; fumarate hydratase, class II: L1P09_04365, L1P09_06045.
(10) (S)-Malate => Oxaloacetate. (S)-Malate + Quinone <=> Oxaloacetate + Hydroquinone (R00361, EC 1.1.5.4). Catalysed by malate dehydrogenase (quinone): mqo (L1P09_03610), mqo (L1P09_18315).

[Pyruvate oxidation, pyruvate => acetyl-CoA (module M00307, complete in this genome)]
(1) Pyruvate + Thiamin diphosphate => 2-(alpha-Hydroxyethyl)thiamine diphosphate. Pyruvate + Thiamin diphosphate <=> 2-(alpha-Hydroxyethyl)thiamine diphosphate + CO2 (R00014, EC 1.2.4.1). Catalysed by pyruvate dehydrogenase E1 component: aceE (L1P09_01570).
(2) 2-(alpha-Hydroxyethyl)thiamine diphosphate + Enzyme N6-(lipoyl)lysine <=> [Dihydrolipoyllysine-residue acetyltransferase] S-acetyldihydrolipoyllysine + Thiamin diphosphate (R03270, EC 1.2.4.1). Catalysed by pyruvate dehydrogenase E1 component: aceE.
(3) [Dihydrolipoyllysine-residue acetyltransferase] S-acetyldihydrolipoyllysine <=> Acetyl-CoA + Enzyme N6-(dihydrolipoyl)lysine. Acetyl-CoA + Enzyme N6-(dihydrolipoyl)lysine <=> CoA + [Dihydrolipoyllysine-residue acetyltransferase] S-acetyldihydrolipoyllysine (R02569, EC 2.3.1.12). Catalysed by pyruvate dehydrogenase E2 component (dihydrolipoyllysine-residue acetyltransferase): aceF (L1P09_01565), L1P09_02665.
- Alternative to steps 1-3: Pyruvate => Acetyl-CoA. Pyruvate + CoA + NAD+ <=> Acetyl-CoA + CO2 + NADH + H+ (R00209, EC 1.2.1.104). Catalysed by pyruvate dehydrogenase E1 component: aceE; dihydrolipoyl dehydrogenase: lpdA; pyruvate dehydrogenase E2 component (dihydrolipoyllysine-residue acetyltransferase): aceF, L1P09_02665.
(4) Enzyme N6-(dihydrolipoyl)lysine <=> Enzyme N6-(lipoyl)lysine. Reaction R07618 (lpdA), as in step 6 of module M00009.

[Further reactions]
- Oxaloacetate => Phosphoenolpyruvate. ATP + Oxaloacetate <=> ADP + Phosphoenolpyruvate + CO2 (R00341, EC 4.1.1.49). Catalysed by phosphoenolpyruvate carboxykinase (ATP): L1P09_01060.
- Pyruvate => Oxaloacetate. ATP + Pyruvate + HCO3- <=> ADP + Orthophosphate + Oxaloacetate (R00344, EC 6.4.1.1). Catalysed by pyruvate carboxylase subunit A: L1P09_24975; pyruvate carboxylase subunit B: oadA (L1P09_24970).

[Modules complete in this genome]
- Citrate cycle, first carbon oxidation, oxaloacetate => 2-oxoglutarate (M00010)
- Citrate cycle, second carbon oxidation, 2-oxoglutarate => oxaloacetate (M00011)
- Gluconeogenesis, oxaloacetate => fructose-6P (M00003)
- Citrate cycle (TCA cycle, Krebs cycle) (M00009)
- Pyruvate oxidation, pyruvate => acetyl-CoA (M00307)
- Methylcitrate cycle (M00982)
